A KEGG organism pathway
Organism: Ascochyta rabiei (Eukaryotes > Fungi > Ascomycetes > Dothideomycetes)
Genes are placed on KEGG's reference pathway by orthology. The organism may not use every step.

Reaction sequence 1
(1) 2-Oxoglutarate + Acetyl-CoA => (R)-2-Hydroxybutane-1,2,4-tricarboxylate. Acetyl-CoA + H2O + 2-Oxoglutarate <=> (R)-2-Hydroxybutane-1,2,4-tricarboxylate + CoA (R00271, EC 2.3.3.14). Catalysed by homocitrate synthase: EKO05_0009236.
(2) (R)-2-Hydroxybutane-1,2,4-tricarboxylate <=> (Z)-But-1-ene-1,2,4-tricarboxylate. (R)-2-Hydroxybutane-1,2,4-tricarboxylate <=> (Z)-But-1-ene-1,2,4-tricarboxylate + H2O (R03444, EC 4.2.1.-). Catalysed by homoaconitase: EKO05_0007500.
(3) (Z)-But-1-ene-1,2,4-tricarboxylate <=> Homoisocitrate. Homoisocitrate <=> (Z)-But-1-ene-1,2,4-tricarboxylate + H2O (R04371, EC 4.2.1.36). Catalysed by homoaconitate hydratase: EKO05_0008657.
(4) Homoisocitrate <=> 2-Oxoadipate. Homoisocitrate + NAD+ <=> 2-Oxoadipate + CO2 + NADH + H+ (R01934, EC 1.1.1.87). Catalysed by homoisocitrate dehydrogenase: EKO05_0003961.
(5) 2-Oxoadipate <=> L-2-Aminoadipate. L-2-Aminoadipate + 2-Oxoglutarate <=> 2-Oxoadipate + L-Glutamate (R01939, EC 2.6.1.39). Catalysed by aromatic amino acid aminotransferase I / 2-aminoadipate transaminase: EKO05_0002155.
(6) L-2-Aminoadipate => L-2-Aminoadipate adenylate. L-2-Aminoadipate + ATP <=> L-2-Aminoadipate adenylate + Diphosphate (R03098, EC 1.2.1.95). Catalysed by L-2-aminoadipate reductase: EKO05_0006667.
(7) L-2-Aminoadipate adenylate => alpha-Aminoadipoyl-S-acyl enzyme. L-2-Aminoadipate adenylate + Holo-Lys2 <=> alpha-Aminoadipoyl-S-acyl enzyme + AMP (R04863, EC 1.2.1.95). Catalysed by L-2-aminoadipate reductase: EKO05_0006667.
(8) alpha-Aminoadipoyl-S-acyl enzyme => L-2-Aminoadipate 6-semialdehyde. alpha-Aminoadipoyl-S-acyl enzyme + NADPH + H+ <=> L-2-Aminoadipate 6-semialdehyde + Holo-Lys2 + NADP+ (R04390, EC 1.2.1.95). Catalysed by L-2-aminoadipate reductase: EKO05_0006667.
(9) L-2-Aminoadipate 6-semialdehyde <=> N6-(L-1,3-Dicarboxypropyl)-L-lysine. N6-(L-1,3-Dicarboxypropyl)-L-lysine + NADP+ + H2O <=> L-Glutamate + L-2-Aminoadipate 6-semialdehyde + NADPH + H+ (R02315, EC 1.5.1.10). Catalysed by saccharopine dehydrogenase (NADP+, L-glutamate forming): EKO05_0003172.
(10) N6-(L-1,3-Dicarboxypropyl)-L-lysine <=> L-Lysine. N6-(L-1,3-Dicarboxypropyl)-L-lysine + NAD+ + H2O <=> L-Lysine + 2-Oxoglutarate + NADH + H+ (R00715, EC 1.5.1.7). Catalysed by saccharopine dehydrogenase (NAD+, L-lysine forming): EKO05_0000880.

Further reactions
* L-Aspartate => 4-Phospho-L-aspartate. ATP + L-Aspartate <=> ADP + 4-Phospho-L-aspartate (R00480, EC 2.7.2.4). Catalysed by aspartate kinase: EKO05_0002859.
* 4-Phospho-L-aspartate => L-Aspartate 4-semialdehyde. L-Aspartate 4-semialdehyde + Orthophosphate + NADP+ <=> 4-Phospho-L-aspartate + NADPH + H+ (R02291, EC 1.2.1.11). Catalysed by aspartate-semialdehyde dehydrogenase: EKO05_0004319.
* L-Homoserine <=> L-Aspartate 4-semialdehyde. L-Homoserine + NAD+ <=> L-Aspartate 4-semialdehyde + NADH + H+ (R01773, EC 1.1.1.3). Catalysed by homoserine dehydrogenase: EKO05_0005141.
* L-Homoserine <=> L-Aspartate 4-semialdehyde. L-Homoserine + NADP+ <=> L-Aspartate 4-semialdehyde + NADPH + H+ (R01775, EC 1.1.1.3). Catalysed by homoserine dehydrogenase: EKO05_0005141.

Name of this pathway: Lysine biosynthesis - Ascochyta rabiei
KEGG pathway arab00300
Class: Metabolism > Amino acid metabolism

Modules complete in this genome
* Lysine biosynthesis, AAA pathway, 2-oxoglutarate => 2-aminoadipate => lysine (M00030)
* Lysine biosynthesis, 2-oxoglutarate => 2-oxoadipate (M00433)
